Protein lipoylation via endogenous pathway in Sulfitobacter brevis

Class: Protein modification. Proteins placed by automatic annotation (unreviewed entries).

Sub-pathway: protein N(6)-(lipoyl)lysine from octanoyl-[acyl-carrier-protein]
Step 1 of 2: lipoyl(octanoyl) transferase (EC 2.3.1.181). Genes: lipB (SAMN04488523_10114, A0A1I1SMM7)
  octanoyl-[ACP] + L-lysyl-[protein] = N(6)-octanoyl-L-lysyl-[protein] + holo-[ACP] + H(+) [RHEA:17665]
Step 2 of 2: lipoyl synthase (EC 2.8.1.8). Genes: lipA (SAMN04488523_102281, A0A1I1V049)
  [[Fe-S] cluster scaffold protein carrying a second [4Fe-4S](2+) cluster] + N(6)-octanoyl-L-lysyl-[protein] + 2 oxidized [2Fe-2S]-[ferredoxin] + 2 S-adenosyl-L-methionine + 4 H(+) = [[Fe-S] cluster scaffold protein] + N(6)-[(R)-dihydrolipoyl]-L-lysyl-[protein] + 4 Fe(3+) + 2 hydrogen sulfide + 2 5'-deoxyadenosine + 2 L-methionine + 2 reduced [2Fe-2S]-[ferredoxin] [RHEA:16585]
